L-methionine biosynthesis via salvage pathway in Liparis tanakae

Class: Amino-acid biosynthesis. Proteins placed by automatic annotation (unreviewed entries).

Sub-pathway: S-methyl-5-thio-alpha-D-ribose 1-phosphate from S-methyl-5'-thioadenosine (phosphorylase route)
Step 1 of 1: S-methyl-5'-thioadenosine phosphorylase (EC 2.4.2.28). Genes: mtap (EYF80_027854, A0A4Z2H7P1)
  S-methyl-5'-thioadenosine + phosphate = 5-(methylsulfanyl)-alpha-D-ribose 1-phosphate + adenine [RHEA:11852]

Sub-pathway: L-methionine from S-methyl-5-thio-alpha-D-ribose 1-phosphate
Step 1 of 6: S-methyl-5-thioribose-1-phosphate isomerase (EC 5.3.1.23). Genes: mri1 (EYF80_020259, A0A4Z2HVV7)
  5-(methylsulfanyl)-alpha-D-ribose 1-phosphate = 5-(methylsulfanyl)-D-ribulose 1-phosphate [RHEA:19989]
Step 3 of 6: acireductone synthase (EC 3.1.3.77). Genes: enoph1 (EYF80_021660, A0A4Z2HR33)
  5-methylsulfanyl-2,3-dioxopentyl phosphate + H2O = 1,2-dihydroxy-5-(methylsulfanyl)pent-1-en-3-one + phosphate [RHEA:21700]
